L-glutamate biosynthesis via GLT pathway in Neolecta irregularis DAH-3

Class: Amino-acid biosynthesis. Proteins placed by automatic annotation (unreviewed entries).

Sub-pathway: L-glutamate from 2-oxoglutarate and L-glutamine (NADP(+) route)
Step 1 of 1: glutamate synthase (NADPH) (EC 1.4.1.13); glutamate synthase (NADH) (EC 1.4.1.14). Genes: NEOLI_001193 (A0A1U7LN90)
  2 L-glutamate + NADP(+) = L-glutamine + 2-oxoglutarate + NADPH + H(+) [RHEA:15501]
  2 L-glutamate + NAD(+) = L-glutamine + 2-oxoglutarate + NADH + H(+) [RHEA:13753]
